MapMan bin: Vesicle trafficking > endocytic trafficking > ubiquitylated cargo adaptation > cargo deubiquitination > deubiquitinase (AMSH)
Species: Spirodela polyrhiza
Database: MapMan bin assignment (PLAZA 5.0)
Identifier: 22.4.3.2.1
Parent bin: Vesicle trafficking > endocytic trafficking > ubiquitylated cargo adaptation > cargo deubiquitination

Genes assigned to this bin (3):
- Spipo3G0026700
- Spipo8G0066500
- Spipo0G0070800
